Lipoprotein biosynthesis (signal peptide cleavage) in Roseovarius bejariae

Class: Protein modification. Proteins placed by automatic annotation (unreviewed entries).

Other members. Genes: lspA (FDP25_09355, A0A844CQ86)
